Organism: Malus domestica
Source: MapMan bin assignment (PLAZA 5.0)

Genes assigned to this bin (3):
- MD06G1040400
- MD14G1023000
- MD12G1036200

MapMan bin: Carbohydrate metabolism > nucleotide sugar biosynthesis > UDP-N-acetylglucosamine biosynthesis > de novo biosynthesis > glucosamine 6-phosphate N-acetyltransferase
Identifier: 3.13.9.1.2
Parent bin: Carbohydrate metabolism > nucleotide sugar biosynthesis > UDP-N-acetylglucosamine biosynthesis > de novo biosynthesis
